Cell cycle organisation > mitosis and meiosis > meiotic recombination > meiotic initiation > chromosome axis protein (ASY3)
Brassica napus, MapMan bin assignment (PLAZA 5.0)

Identifier: 13.3.5.1.5
Parent bin: Cell cycle organisation > mitosis and meiosis > meiotic recombination > meiotic initiation

Genes assigned to this bin (3):
- A05p00820
- A03p25810
- C04p00990
